L-serine biosynthesis in Anoxybacillus thermarum

Class: Amino-acid biosynthesis. Proteins placed by automatic annotation (unreviewed entries).

Sub-pathway: L-serine from 3-phospho-D-glycerate
Step 1 of 3: phosphoglycerate dehydrogenase (EC 1.1.1.95); 2-oxoglutarate reductase (EC 1.1.1.399). Genes: LH47_01274 (A0A0D0QYR9)
  (2R)-3-phosphoglycerate + NAD(+) = 3-phosphooxypyruvate + NADH + H(+) [RHEA:12641]
  (R)-2-hydroxyglutarate + NAD(+) = 2-oxoglutarate + NADH + H(+) [RHEA:49612]
Step 2 of 3: phosphoserine transaminase (EC 2.6.1.52). Genes: serC (LH47_00192, A0A0D0S491)
  O-phospho-L-serine + 2-oxoglutarate = 3-phosphooxypyruvate + L-glutamate [RHEA:14329]
  4-(phosphooxy)-L-threonine + 2-oxoglutarate = (R)-3-hydroxy-2-oxo-4-phosphooxybutanoate + L-glutamate [RHEA:16573]
